FAD biosynthesis in Pedobacter kyungheensis

Class: Cofactor biosynthesis. Proteins placed by automatic annotation (unreviewed entries).

Sub-pathway: FAD from FMN
Step 1 of 1: FAD synthase (EC 2.7.7.2); riboflavin kinase (EC 2.7.1.26). Genes: OC25_17890 (A0A0C1D5B8)
  FMN + ATP + H(+) = FAD + diphosphate [RHEA:17237]
  riboflavin + ATP = FMN + ADP + H(+) [RHEA:14357]
